# Vancomycin resistance - Lactobacillus kefiranofaciens subsp. kefiranofaciens
KEGG pathway lke01502
Organism: Lactobacillus kefiranofaciens subsp. kefiranofaciens (Prokaryotes > Bacteria > Bacilli > Lactobacillus)
Derived from the reference map by orthology, which does not show that the pathway is active here.
Class: Human Diseases > Drug resistance: antimicrobial

Genes:
- ddl (WANG_1693): D-alanine--D-alanine ligase [K01921; EC 6.3.2.4]
- WANG_1882: Alanine racemase [K01775; EC 5.1.1.1]
- WANG_1879: UDP-N-acetylmuramoyl-tripeptide--D-alanyl-D-alanine ligase [K01929; EC 6.3.2.10]
- mraY (WANG_0841): Phospho-N-acetylmuramoyl-pentapeptide-transferase [K01000; EC 2.7.8.13]
- murG (WANG_0839): UDP-N-acetylglucosamine--N-acetylmuramyl-(pentapeptide) pyrophosphoryl-undecaprenol N-acetylglucosamine transferase [K02563; EC 2.4.1.227]
